Riboflavin biosynthesis in Spiribacter salinus M19-40

Class: Cofactor biosynthesis. Proteins placed by automatic annotation (unreviewed entries).

Sub-pathway: 2-hydroxy-3-oxobutyl phosphate from D-ribulose 5-phosphate
Step 1 of 1: 3,4-dihydroxy-2-butanone-4-phosphate synthase (EC 4.1.99.12). Genes: ribB (SPISAL_02370, R4V3I7)
  D-ribulose 5-phosphate = (2S)-2-hydroxy-3-oxobutyl phosphate + formate + H(+) [RHEA:18457]

Sub-pathway: 5-amino-6-(D-ribitylamino)uracil from GTP
Step 1 of 4: GTP cyclohydrolase II (EC 3.5.4.25). Genes: ribA (SPISAL_07980, R4V9S4), ribA (SPISAL_06035, R4VGH1)
  GTP + 4 H2O = 2,5-diamino-6-hydroxy-4-(5-phosphoribosylamino)-pyrimidine + formate + 2 phosphate + 3 H(+) [RHEA:23704]

Sub-pathway: riboflavin from 2-hydroxy-3-oxobutyl phosphate and 5-amino-6-(D-ribitylamino)uracil
Step 1 of 2: 6,7-dimethyl-8-ribityllumazine synthase (EC 2.5.1.78). Genes: ribH (SPISAL_02375, R4V695)
  (2S)-2-hydroxy-3-oxobutyl phosphate + 5-amino-6-(D-ribitylamino)uracil = 6,7-dimethyl-8-(1-D-ribityl)lumazine + phosphate + 2 H2O + H(+) [RHEA:26152]

Not placed at a step:
Other members. Genes: SPISAL_02360 (R4VJ09)
